# RNA biosynthesis > DNA-dependent RNA polymerase (Pol) complexes

Organism: Allium sativum
Source: MapMan bin assignment (PLAZA 5.0)

RNA biosynthesis > DNA-dependent RNA polymerase (Pol) complexes > Pol I catalytic components (2):
Asa5G04024 Asa6G00170

RNA biosynthesis > DNA-dependent RNA polymerase (Pol) complexes > Pol II catalytic components (2):
- Asa2G03469
- Asa6G02739

RNA biosynthesis > DNA-dependent RNA polymerase (Pol) complexes > Pol III catalytic components (1):
Asa2G02459

RNA biosynthesis > DNA-dependent RNA polymerase (Pol) complexes > Pol IV catalytic components (2):
- Asa7G01712
- Asa7G03802

RNA biosynthesis > DNA-dependent RNA polymerase (Pol) complexes > Pol V catalytic components (2):
Asa6G04169 Asa7G03802

RNA biosynthesis > DNA-dependent RNA polymerase (Pol) complexes > Pol I-V shared regulatory components (30):
Asa0G04528, Asa0G04792, Asa1G00343, Asa1G00510, Asa1G02383, Asa1G03744, Asa1G04112, Asa2G01945, Asa2G02310, Asa2G02628, Asa2G06445, Asa2G07057, Asa3G00537, Asa3G02827, Asa3G03462, Asa3G03920, Asa3G04485, Asa4G01919, Asa4G02636, Asa4G02913, Asa5G01139, Asa6G03195, Asa6G03196, Asa7G01719, Asa7G01720,
Asa7G02167, Asa7G05143, Asa8G00144, Asa8G01213, Asa8G01682

Identifier: 15.1
Parent bin: RNA biosynthesis
Child terms with annotated genes: RNA biosynthesis > DNA-dependent RNA polymerase (Pol) complexes > Pol I catalytic components (2); RNA biosynthesis > DNA-dependent RNA polymerase (Pol) complexes > Pol II catalytic components (2); RNA biosynthesis > DNA-dependent RNA polymerase (Pol) complexes > Pol III catalytic components (1); RNA biosynthesis > DNA-dependent RNA polymerase (Pol) complexes > Pol IV catalytic components (2); RNA biosynthesis > DNA-dependent RNA polymerase (Pol) complexes > Pol V catalytic components (2); RNA biosynthesis > DNA-dependent RNA polymerase (Pol) complexes > Pol I-V shared regulatory components (30)
